Organism: Allium sativum
Source: MapMan bin assignment (PLAZA 5.0)

Subgroup 1 (1):
Asa7G05725

MapMan bin: Carbohydrate metabolism > starch metabolism > biosynthesis > starch synthase activities
Identifier: 3.2.2.4
Parent bin: Carbohydrate metabolism > starch metabolism > biosynthesis
Child terms with annotated genes: Carbohydrate metabolism > starch metabolism > biosynthesis > starch synthase activities > starch synthase (SSIII) (1)
